Riboflavin/FAD biosynthesis in Fervidibacillus albus MEBiC13591

Genome GCF_026547225.1 (Bacilli); 2 of 12 orthologous groups present.

- RibF1, FAD synthase (COG0196; EC 2.7.7.2): OE104_RS05425 (WP_275418560.1, 316 aa)
  FMN + ATP + H(+) = FAD + diphosphate
- RibL, FAD synthase (COG0615; EC 2.7.7.2): OE104_RS14455 (WP_275417483.1, 132 aa)
  FMN + ATP + H(+) = FAD + diphosphate
Not found in this genome: ribA (COG0807), gch3 (COG2429), ArfB (COG1402), RibD1 (COG0117), RibD2 (COG1985), RibB (COG0108), RibE (COG0054), RibC (COG0307), RibCA (COG1731), RifK (COG1339)
